Acetyl-CoA biosynthesis in Mycobacterium kyorinense

Class: Metabolic intermediate biosynthesis. Proteins placed by automatic annotation (unreviewed entries).

Sub-pathway: acetyl-CoA from acetate
Step 1 of 2: acetate kinase (EC 2.7.2.1). Genes: ackA (AWC14_09735, A0A1X1XQ86)
  acetate + ATP = acetyl phosphate + ADP [RHEA:11352]
Step 2 of 2: phosphate acetyltransferase (EC 2.3.1.8). Genes: AWC14_09740 (A0A1X1XQJ6)
  acetyl-CoA + phosphate = acetyl phosphate + CoA [RHEA:19521]
